CTP biosynthesis via de novo pathway in Cellulomonas fimi ATCC 484

Class: Pyrimidine metabolism. Proteins placed by automatic annotation (unreviewed entries).

Sub-pathway: UDP from UMP (UMPK route)
Step 1 of 1: UMP kinase (EC 2.7.4.22). Genes: pyrH (Celf_1516, F4H6L8)
  UMP + ATP = UDP + ADP [RHEA:24400]

Sub-pathway: CTP from UDP
Step 2 of 2: CTP synthase (glutamine hydrolyzing) (EC 6.3.4.2). Genes: pyrG (Celf_1682, F4H8D3)
  UTP + L-glutamine + ATP + H2O = CTP + L-glutamate + ADP + phosphate + 2 H(+) [RHEA:26426]
  L-glutamine + H2O = L-glutamate + NH4(+) [RHEA:15889]
  UTP + NH4(+) + ATP = CTP + ADP + phosphate + 2 H(+) [RHEA:16597]
